Gluconeogenesis in Leucobacter chromiiresistens

Class: Carbohydrate biosynthesis. Proteins placed by automatic annotation (unreviewed entries).

Member: phosphoenolpyruvate carboxykinase (GTP) (EC 4.1.1.32). Genes: pckG (NS354_12150, A0A147EBK4)
  oxaloacetate + GTP = phosphoenolpyruvate + GDP + CO2 [RHEA:10388]
Member: fructose-bisphosphatase (EC 3.1.3.11). Genes: glpX (NS354_05560, A0A147EP64)
  beta-D-fructose 1,6-bisphosphate + H2O = beta-D-fructose 6-phosphate + phosphate [RHEA:11064]
Member: triose-phosphate isomerase (EC 5.3.1.1). Genes: tpiA (NS354_07755, A0A147EN55)
  D-glyceraldehyde 3-phosphate = dihydroxyacetone phosphate [RHEA:18585]
Member: pyruvate carboxylase (EC 6.4.1.1). Genes: NS354_04430 (A0A147EQ85)
  hydrogencarbonate + pyruvate + ATP = oxaloacetate + ADP + phosphate + H(+) [RHEA:20844]
